MapMan bin: Secondary metabolism > betaines
Species: Sequoiadendron giganteum
Database: MapMan bin assignment (PLAZA 5.0)
Identifier: 9.3
Parent bin: Secondary metabolism
Child terms with annotated genes: Secondary metabolism > betaines > glycinebetaine biosynthesis (1)

Secondary metabolism > betaines > glycinebetaine biosynthesis (1):
SEGI_01125
